DNA replication in Corynebacterium riegelii

Class: Genetic information processing. Proteins placed by automatic annotation (unreviewed entries).

Member: ribonucleoside-diphosphate reductase (EC 1.17.4.1). Genes: AK829_00090 (A0A0K1R8U0), AK829_00100 (A0A0K1R8V3), AK829_02415 (A0A0K1R9X7), AK829_10165 (A0A0K1RDC2)
  a 2'-deoxyribonucleoside 5'-diphosphate + [thioredoxin]-disulfide + H2O = a ribonucleoside 5'-diphosphate + [thioredoxin]-dithiol [RHEA:23252]
